Organism: Aliiroseovarius crassostreae S044, genome GCF_025137635.1 (Alphaproteobacteria); 12 of 16 orthologous groups of one pathway present.

- RsmA, 16S rRNA A1518 and A1519 N6-dimethyltransferase RsmA/KsgA/DIM1 (COG0030; EC 2.1.1.182): K3J57_RS05550 (WP_259777124.1, 280 aa)
  adenosine(1518)/adenosine(1519) in 16S rRNA + 4 S-adenosyl-L-methionine = N(6)-dimethyladenosine(1518)/N(6)-dimethyladenosine(1519) in 16S rRNA + 4 S-adenosyl-L-homocysteine + 4 H(+)
- RsmB, 16S rRNA C967 or C1407 C5-methylase, RsmB/RsmF family (COG0144; EC 2.1.1.176): K3J57_RS07075 (WP_259797666.1, 383 aa), K3J57_RS12405 (WP_259796128.1, 430 aa)
  cytidine(967) in 16S rRNA + S-adenosyl-L-methionine = 5-methylcytidine(967) in 16S rRNA + S-adenosyl-L-homocysteine + H(+)
- RsmC, 16S rRNA G1207 or 23S rRNA G1835 methylase RsmC/RlmG (COG2813; EC 2.1.1.172;EC 2.1.1.174): K3J57_RS11655 (WP_259796012.1, 333 aa)
  guanosine(1207) in 16S rRNA + S-adenosyl-L-methionine = N(2)-methylguanosine(1207) in 16S rRNA + S-adenosyl-L-homocysteine + H(+); guanosine(1835) in 23S rRNA + S-adenosyl-L-methionine = N(2)-methylguanosine(1835) in 23S rRNA + S-adenosyl-L-homocysteine + H(+)
- RsmD, 16S rRNA G966 N2-methylase RsmD (COG0742; EC 2.1.1.171): K3J57_RS11890 (WP_259792009.1, 185 aa)
  guanosine(966) in 16S rRNA + S-adenosyl-L-methionine = N(2)-methylguanosine(966) in 16S rRNA + S-adenosyl-L-homocysteine + H(+)
- RsmE, 16S rRNA U1498 N3-methylase RsmE (COG1385; EC 2.1.1.193): K3J57_RS01580 (WP_259796796.1, 239 aa)
  uridine(1498) in 16S rRNA + S-adenosyl-L-methionine = N(3)-methyluridine(1498) in 16S rRNA + S-adenosyl-L-homocysteine + H(+)
- RsmG, 16S rRNA G527 N7-methylase RsmG (COG0357; EC 2.1.1.170): K3J57_RS13860 (WP_259792495.1, 207 aa)
  guanosine(527) in 16S rRNA + S-adenosyl-L-methionine = N(7)-methylguanosine(527) in 16S rRNA + S-adenosyl-L-homocysteine
- RmsH, 16S rRNA C1402 N4-methylase RsmH (COG0275; EC 2.1.1.199): K3J57_RS08605 (WP_259795424.1, 334 aa)
  cytidine(1402) in 16S rRNA + S-adenosyl-L-methionine = N(4)-methylcytidine(1402) in 16S rRNA + S-adenosyl-L-homocysteine + H(+)
- RsmI, 16S rRNA C1402 (ribose-2'-O) methylase RsmI (COG0313; EC 2.1.1.198): K3J57_RS02270 (WP_259793785.1, 315 aa)
  cytidine(1402) in 16S rRNA + S-adenosyl-L-methionine = 2'-O-methylcytidine(1402) in 16S rRNA + S-adenosyl-L-homocysteine + H(+)
- RimM, 16S rRNA maturation factor RimM (COG0806): K3J57_RS03150 (WP_259786301.1, 179 aa)
- RsuA, 16S rRNA U516 or 23S rRNA U2605 pseudouridylate synthase RsuA (COG1187; EC 5.4.99.19): K3J57_RS01885 (WP_259796854.1, 339 aa), K3J57_RS03930 (WP_259794125.1, 191 aa)
  uridine(516) in 16S rRNA = pseudouridine(516) in 16S rRNA
- YbeY, 16S rRNA maturation RNase YbeY (COG0319): K3J57_RS10995 (WP_259791797.1, 166 aa)
- RlmE, 16S rRNA U1369 methylase RlmE/FtsJ (COG0293): K3J57_RS05725 (WP_259777148.1, 269 aa)
Not found in this genome: IMP4 (COG2136), Nop10 (COG2260), Tsr3 (COG2042), GAR1 (COG3277)

Pathway or system: 16S rRNA modification.
